Arginine and proline metabolism in Chryseobacterium polytrichastri DSM 26899
Subsystem of EMBL GEMs Chryseobacterium polytrichastri DSM 26899, a genome-scale metabolic model of Chryseobacterium polytrichastri DSM 26899. It holds 28 reactions and 28 genes.
The model file names no subsystems; reactions are grouped by the subsystem or pathway that their identifiers have in BiGG, VMH, KEGG or MetaCyc, so a group may be only a fragment of its pathway.

- N2-Acetyl-L-ornithine + H2O => Acetate + Ornithine in the cytosol. Acetylornithine deacetylase (EC 3.5.1.16), encoded by WP_073290495.1.
- Carbamoyl phosphate + Ornithine <=> L-Citrulline + H+ + Phosphate in the cytosol. Ornithine carbamoyltransferase (EC 2.1.3.3), encoded by WP_073290492.1.
- L-Aspartate + ATP + L-Citrulline => AMP + N(omega)-(L-Arginino)succinate + H+ + Diphosphate in the cytosol. Argininosuccinate synthase (EC 6.3.4.5), encoded by WP_073290539.1 or WP_073290542.1.
- N(omega)-(L-Arginino)succinate <=> L-Arginine + Fumarate in the cytosol. Argininosuccinate lyase (EC 4.3.2.1), encoded by WP_073290542.1.
- L-Arginine + H+ => Agmatine + CO2 in the cytosol. Arginine decarboxylase (EC 4.1.1.19), encoded by WP_054510269.1.
- Agmatine + H2O => Putrescine + Urea in the cytosol. Agmatinase (EC 3.5.3.11), encoded by WP_073292829.1 or WP_073297858.1.
- 2-Oxoglutarate + Putrescine => 4-Aminobutanal + L-Glutamate in the cytosol. Putrescine Transaminase (EC 2.6.1.82), encoded by WP_073291745.1.
- 4-Aminobutanal + H2O + NAD+ => 4-Aminobutanoate + 2 H+ + NADH in the cytosol. Aminobutyraldehyde dehydrogenase (EC 1.2.1.3), encoded by WP_073293897.1.
- 4-Aminobutanoate + 2-Oxoglutarate => L-Glutamate + Succinic semialdehyde in the cytosol. 4-aminobutyrate transaminase (EC 2.6.1.19), encoded by WP_073289856.1 or WP_073294735.1.
- Acetyl-CoA + L-Glutamate => N-Acetyl-L-glutamate + CoA + H+ in the cytosol. N-acetylglutamate synthase (EC 2.3.1.1), no gene assigned.
- N-Acetyl-L-glutamate + ATP => N-Acetyl-L-glutamyl 5-phosphate + ADP in the cytosol. Acetylglutamate kinase (EC 2.7.2.8), encoded by WP_073290493.1.
- N-Acetyl-L-glutamate 5-semialdehyde + NADP+ + Phosphate <=> N-Acetyl-L-glutamyl 5-phosphate + H+ + NADPH in the cytosol. N-acetyl-g-glutamyl-phosphate reductase (EC 1.2.1.38), encoded by WP_073290541.1.
- N2-Acetyl-L-ornithine + 2-Oxoglutarate <=> N-Acetyl-L-glutamate 5-semialdehyde + L-Glutamate in the cytosol. Acetylornithine transaminase (EC 2.6.1.11), encoded by WP_073290490.1 or WP_073291745.1.
- N-Acetyl-L-glutamate 5-semialdehyde + H2O => Acetate + L-Glutamate 5-semialdehyde in the cytosol. N-acetylornithine deacetylase, encoded by WP_073290495.1.
- L-Glutamate 5-semialdehyde => 1-Pyrroline-5-carboxylate + H+ + H2O in the cytosol. L-glutamate 5-semialdehyde dehydratase (spontaneous), spontaneous (no gene).
- 1-Pyrroline-5-carboxylate + 2 H2O + NAD+ => L-Glutamate + H+ + NADH in the cytosol. 1-pyrroline-5-carboxylate dehydrogenase (EC 1.5.1.12), encoded by WP_073291944.1 or WP_073293976.1.
- 1-Pyrroline-5-carboxylate + 2 H+ + NADPH => NADP+ + L-Proline in the cytosol. Pyrroline-5-carboxylate reductase (EC 1.5.1.2), encoded by WP_073295024.1.
- FAD + L-Proline => 1-Pyrroline-5-carboxylate + FADH2 + H+ in the cytosol. Proline dehydrogenase (EC 1.5.99.8), encoded by WP_073293976.1.
- H+ + NADH + Succinic semialdehyde <=> Gamma-hydroxybutyrate + NAD+ in the cytosol. Gamma-hydroxybutyrate dehydrogenase (NADH) (EC 1.1.1.61), no gene assigned.
- H2O + NAD+ + Succinic semialdehyde => 2 H+ + NADH + Succinate in the cytosol. Succinate-semialdehyde dehydrogenase (NAD) (EC 1.2.1.24), encoded by WP_073295450.1.
- H2O + NADP+ + Succinic semialdehyde => 2 H+ + NADPH + Succinate in the cytosol. Succinate-semialdehyde dehydrogenase (NADP) (EC 1.2.1.79), encoded by WP_073293186.1 or WP_073295450.1.
- S-Adenosylmethioninamine + Putrescine => 5-Methylthioadenosine + H+ + Spermidine in the cytosol. Spermidine synthase (EC 2.5.1.16), encoded by WP_073297650.1.
- 5-Methylthioadenosine + H2O => 5-Methylthio-D-ribose + Adenine in the cytosol. Methylthioadenosine nucleosidase (EC 3.2.2.9), encoded by WP_073290070.1.
- Ornithine => Ammonium + L-Proline in the cytosol. Ornithine cyclodeaminase (EC 4.3.1.12), encoded by WP_083547077.1.
- 2-Oxoglutarate + Ornithine => L-Glutamate + L-Glutamate 5-semialdehyde in the cytosol. Ornithine transaminase (EC 2.6.1.13), encoded by WP_073291745.1.
- S-Adenosyl-L-methionine + H+ => S-Adenosylmethioninamine + CO2 in the cytosol. Adenosylmethionine decarboxylase (EC 4.1.1.50), encoded by WP_073297652.1.
- H2O + L-Prolinylglycine => Glycine + L-Proline in the cytosol. Aminopeptidase (pro-gly), encoded by WP_073291076.1 or WP_073293876.1 or WP_073297832.1.
- 2 ATP + L-Glutamine + H2O + Bicarbonate => 2 ADP + Carbamoyl phosphate + L-Glutamate + 2 H+ + Phosphate in the cytosol. Carbamoyl-phosphate synthase (glutamine-hydrolysing) (EC 6.3.5.5), encoded by WP_073290498.1 and WP_073290502.1.

Genes: WP_073289856.1, WP_073294735.1, WP_073293897.1, WP_073290493.1, WP_073290495.1, WP_073290490.1, WP_073291745.1, WP_073297652.1, WP_073292829.1, WP_073297858.1, WP_073290541.1, WP_073291076.1, WP_073293876.1, WP_073297832.1, WP_054510269.1, WP_073290542.1, WP_073290539.1, WP_073290498.1, WP_073290502.1, WP_073290070.1, WP_073290492.1, WP_083547077.1, WP_073291944.1, WP_073293976.1, WP_073295024.1, WP_073297650.1, WP_073295450.1, WP_073293186.1